Thymidylate biosynthesis in Prochlorococcus marinus sub marinus CCMP1375 SS120

Genome GCF_000007925.1 (Cyanobacteriota); 3 of 7 orthologous groups present.

- Dcd, dCTP deaminase (COG0717; EC 3.5.4.13): PRO_RS01380 (WP_011124429.1, 197 aa)
  dCTP + H2O + H(+) = dUTP + NH4(+)
- ThyX, Thymidylate synthase, FAD-dependent (COG1351; EC 2.1.1.148): PRO_RS01375 (WP_011124428.1, 213 aa)
  dUMP + (6R)-5,10-methylene-5,6,7,8-tetrahydrofolate + NADPH + H(+) = dTMP + (6S)-5,6,7,8-tetrahydrofolate + NADP(+)
- Tmk, Thymidylate kinase (COG0125; EC 2.7.4.9): PRO_RS00765 (WP_011124307.1, 220 aa)
  dTMP + ATP = dTDP + ADP
Not found in this genome: NrdD (COG1328), Dut (COG0756), Dut2 (COG4508), ThyA (COG0207)
